A KEGG organism pathway
Organism: Microbacterium aurum (Prokaryotes > Bacteria > Actinomycetota > Microbacterium)
Projected from a reference pathway through KEGG orthologs, so not all of it need apply to this organism.

Reaction sequence 1:
1) Acetyl-CoA + Oxaloacetate <=> Citrate. Citrate + CoA <=> Acetyl-CoA + H2O + Oxaloacetate (R00351, EC 2.3.3.1). Catalysed by citrate synthase: BOH66_07405.
2) Citrate <=> Isocitrate. Citrate <=> cis-Aconitate + H2O (R01325, EC 4.2.1.3). Catalysed by aconitate hydratase: acnA (BOH66_09825). Then: Isocitrate <=> cis-Aconitate + H2O (R01900, EC 4.2.1.3). Catalysed by aconitate hydratase: acnA. Alternatively: Citrate <=> Isocitrate (R01324, EC 4.2.1.3). Catalysed by aconitate hydratase: acnA.
3) Isocitrate => 2-Oxoglutarate. Isocitrate + NADP+ <=> Oxalosuccinate + NADPH + H+ (R01899, EC 1.1.1.42). Catalysed by isocitrate dehydrogenase: BOH66_13420. Then: Oxalosuccinate <=> 2-Oxoglutarate + CO2 (R00268, EC 1.1.1.42). Catalysed by isocitrate dehydrogenase: BOH66_13420. Alternatively: Isocitrate + NADP+ <=> 2-Oxoglutarate + CO2 + NADPH + H+ (R00267, EC 1.1.1.42). Catalysed by isocitrate dehydrogenase: BOH66_13420.
4) 2-Oxoglutarate + Enzyme N6-(lipoyl)lysine => [Dihydrolipoyllysine-residue succinyltransferase] S-succinyldihydrolipoyllysine. 2-Oxoglutarate + Thiamin diphosphate <=> 3-Carboxy-1-hydroxypropyl-ThPP + CO2 (R00621, EC 1.2.4.2). Catalysed by multifunctional 2-oxoglutarate metabolism enzyme: kgd (BOH66_12610). Then: 3-Carboxy-1-hydroxypropyl-ThPP + Enzyme N6-(lipoyl)lysine <=> [Dihydrolipoyllysine-residue succinyltransferase] S-succinyldihydrolipoyllysine + Thiamin diphosphate (R03316, EC 1.2.4.2). Catalysed by multifunctional 2-oxoglutarate metabolism enzyme: kgd. Alternatively: 2-Oxoglutarate + Enzyme N6-(lipoyl)lysine <=> [Dihydrolipoyllysine-residue succinyltransferase] S-succinyldihydrolipoyllysine + CO2 (R01700, EC 1.2.4.2). Catalysed by multifunctional 2-oxoglutarate metabolism enzyme: kgd.
5) [Dihydrolipoyllysine-residue succinyltransferase] S-succinyldihydrolipoyllysine <=> Succinyl-CoA + Enzyme N6-(dihydrolipoyl)lysine. Succinyl-CoA + Enzyme N6-(dihydrolipoyl)lysine <=> CoA + [Dihydrolipoyllysine-residue succinyltransferase] S-succinyldihydrolipoyllysine (R02570, EC 2.3.1.61). Catalysed by multifunctional 2-oxoglutarate metabolism enzyme: kgd.
6) Enzyme N6-(dihydrolipoyl)lysine <=> Enzyme N6-(lipoyl)lysine. Enzyme N6-(dihydrolipoyl)lysine + NAD+ <=> Enzyme N6-(lipoyl)lysine + NADH + H+ (R07618, EC 1.8.1.4). Catalysed by dihydrolipoyl dehydrogenase: BOH66_11150, BOH66_09735.
7) Succinyl-CoA <=> Succinate. ATP + Succinate + CoA <=> ADP + Orthophosphate + Succinyl-CoA (R00405, EC 6.2.1.5). Catalysed by succinyl-CoA synthetase alpha subunit: BOH66_13540; succinyl-CoA synthetase beta subunit: BOH66_13545.
8) Succinate <=> Fumarate. Quinone + Succinate <=> Hydroquinone + Fumarate (R02164, EC 1.3.5.1). Catalysed by succinate dehydrogenase flavoprotein subunit: BOH66_13160; succinate dehydrogenase iron-sulfur subunit: BOH66_13165; succinate dehydrogenase cytochrome b subunit: BOH66_13150; succinate dehydrogenase membrane anchor subunit: BOH66_13155.
9) Fumarate <=> (S)-Malate. (S)-Malate <=> Fumarate + H2O (R01082, EC 4.2.1.2). Catalysed by fumarate hydratase, class II: aspA (BOH66_07140).
10) (S)-Malate => Oxaloacetate. (S)-Malate + NAD+ <=> Oxaloacetate + NADH + H+ (R00342, EC 1.1.1.37). Catalysed by malate dehydrogenase: BOH66_15415. Alternatively: (S)-Malate + Quinone <=> Oxaloacetate + Hydroquinone (R00361, EC 1.1.5.4). Catalysed by malate dehydrogenase (quinone): BOH66_05055.

Reaction sequence 2:
1) Pyruvate + Thiamin diphosphate => 2-(alpha-Hydroxyethyl)thiamine diphosphate. Pyruvate + Thiamin diphosphate <=> 2-(alpha-Hydroxyethyl)thiamine diphosphate + CO2 (R00014, EC 1.2.4.1). Catalysed by pyruvate dehydrogenase E1 component: BOH66_09650.
2) 2-(alpha-Hydroxyethyl)thiamine diphosphate + Enzyme N6-(lipoyl)lysine <=> [Dihydrolipoyllysine-residue acetyltransferase] S-acetyldihydrolipoyllysine + Thiamin diphosphate (R03270, EC 1.2.4.1). Catalysed by pyruvate dehydrogenase E1 component: BOH66_09650.
3) [Dihydrolipoyllysine-residue acetyltransferase] S-acetyldihydrolipoyllysine <=> Acetyl-CoA + Enzyme N6-(dihydrolipoyl)lysine. Acetyl-CoA + Enzyme N6-(dihydrolipoyl)lysine <=> CoA + [Dihydrolipoyllysine-residue acetyltransferase] S-acetyldihydrolipoyllysine (R02569, EC 2.3.1.12). Catalysed by pyruvate dehydrogenase E2 component (dihydrolipoyllysine-residue acetyltransferase): BOH66_09730.
- Alternative to steps 1-3: Pyruvate => Acetyl-CoA. Pyruvate + CoA + NAD+ <=> Acetyl-CoA + CO2 + NADH + H+ (R00209, EC 1.2.1.104). Catalysed by pyruvate dehydrogenase E1 component: BOH66_09650; dihydrolipoyl dehydrogenase: BOH66_11150, BOH66_09735; pyruvate dehydrogenase E2 component (dihydrolipoyllysine-residue acetyltransferase): BOH66_09730.
4) Enzyme N6-(dihydrolipoyl)lysine <=> Enzyme N6-(lipoyl)lysine. Reaction R07618 (BOH66_11150, BOH66_09735), as in step 6 of reaction sequence 1.

Further reactions:
- Oxaloacetate => Phosphoenolpyruvate. GTP + Oxaloacetate <=> GDP + Phosphoenolpyruvate + CO2 (R00431, EC 4.1.1.32). Catalysed by phosphoenolpyruvate carboxykinase (GTP): BOH66_13270.
- Oxaloacetate => Phosphoenolpyruvate. ITP + Oxaloacetate <=> IDP + Phosphoenolpyruvate + CO2 (R00726, EC 4.1.1.32). Catalysed by phosphoenolpyruvate carboxykinase (GTP): BOH66_13270.
- Pyruvate => Oxaloacetate. ATP + Pyruvate + HCO3- <=> ADP + Orthophosphate + Oxaloacetate (R00344, EC 6.4.1.1). Catalysed by pyruvate carboxylase: BOH66_11110.

This pathway is Citrate cycle (TCA cycle) - Microbacterium aurum.
KEGG pathway maur00020
Class: Metabolism > Carbohydrate metabolism

Modules complete in this genome:
- Citrate cycle, first carbon oxidation, oxaloacetate => 2-oxoglutarate (M00010)
- Citrate cycle, second carbon oxidation, 2-oxoglutarate => oxaloacetate (M00011)
- Gluconeogenesis, oxaloacetate => fructose-6P (M00003)
- Citrate cycle (TCA cycle, Krebs cycle) (M00009)
- Pyruvate oxidation, pyruvate => acetyl-CoA (M00307)
- Methylcitrate cycle (M00982)
